# Chromatin organisation > nucleosome remodeling > SWR1 chromatin remodeling complex > helicase component RVB

Organism: Asparagus officinalis
Source: MapMan bin assignment (PLAZA 5.0)

Genes assigned to this bin (3):
- evm.TU.AsparagusV1_03.2358.V1.1
- evm.TU.AsparagusV1_02.197.V1.1
- evm.TU.AsparagusV1_08.3457.V1.1

Identifier: 12.4.4.5
Parent bin: Chromatin organisation > nucleosome remodeling > SWR1 chromatin remodeling complex
